Organism: Candidatus Izimaplasma bacterium HR1, genome GCA_000755705.1 (Mycoplasmota); 1 of 11 orthologous groups of one pathway present.

- Alr, Alanine racemase (COG0787; EC 5.1.1.1): KQ51_00240 (AIO18143.1, 358 aa)
  L-alanine = D-alanine
Not found in this genome: MurA (COG0766), MurB (COG0812), MurC (COG0773), MurD (COG0771), MurE (COG0769), MurF (COG0770), Rfe (COG0472), MurG (COG0707), MurI (COG0796), DdlA (COG1181)

Pathway or system: Mureine biosynthesis.
